Organism: Trueperella pyogenes TP6375, genome GCF_000612055.1 (Actinomycetota); 11 of 11 orthologous groups of one pathway present.

- MurA, UDP-N-acetylglucosamine enolpyruvyl transferase (COG0766; EC 2.5.1.7): CQ11_RS03570 (WP_179127710.1, 440 aa)
- MurB, UDP-N-acetylmuramate dehydrogenase (COG0812; 1.3.1.98): CQ11_RS04810 (WP_025296268.1, 386 aa)
- MurC, UDP-N-acetylmuramate-alanine ligase (COG0773; EC 6.3.2.8): CQ11_RS01595 (WP_038567074.1, 443 aa)
- MurD, UDP-N-acetylmuramoylalanine-D-glutamate ligase (COG0771; EC 6.3.2.9): CQ11_RS01610 (WP_025295825.1, 489 aa)
- MurE, UDP-N-acetylmuramyl tripeptide synthase (COG0769; EC 6.3.2.13): CQ11_RS01625 (WP_025295828.1, 496 aa)
- MurF, UDP-N-acetylmuramyl pentapeptide synthase (COG0770; EC 6.3.2.10): CQ11_RS01620 (WP_025295827.1, 466 aa)
- Rfe, UDP-N-acetylmuramyl pentapeptide phosphotransferase/UDP-N-acetylglucosamine-1-phosphate transferase (COG0472; EC 2.7.8.13): CQ11_RS01615 (WP_025295826.1, 361 aa), CQ11_RS10110 (WP_025297083.1, 366 aa)
- MurG, UDP-N-acetylglucosamine:LPS N-acetylglucosamine transferase (COG0707; EC 2.4.1.227): CQ11_RS01600 (WP_038567076.1, 368 aa)
- MurI, Glutamate racemase (COG0796; EC 5.1.1.3): CQ11_RS03710 (WP_038567197.1, 271 aa)
- DdlA, D-alanine-D-alanine ligase (COG1181; EC 6.3.2.4): CQ11_RS03565 (WP_024964742.1, 369 aa), CQ11_RS07410 (WP_038567366.1, 317 aa)
- Alr, Alanine racemase (COG0787; EC 5.1.1.1): CQ11_RS04450 (WP_025296236.1, 366 aa)

Pathway or system: Mureine biosynthesis.
